Organism: Thermoflavimicrobium dichotomicum. Proteins placed by automatic annotation (unreviewed entries).

Sub-pathway: L-alanine and anthranilate from L-kynurenine
Step 1 of 1: kynureninase (EC 3.7.1.3). Genes: kynU (SAMN05421852_102164, A0A1I3LFP4)
  3-hydroxy-L-kynurenine + H2O = 3-hydroxyanthranilate + L-alanine + H(+) [RHEA:25143]
  L-kynurenine + H2O = anthranilate + L-alanine + H(+) [RHEA:16813]

Pathway: L-kynurenine degradation (amino-acid degradation) in Thermoflavimicrobium dichotomicum.
